Organism: Calamus simplicifolius
Source: MapMan bin assignment (PLAZA 5.0)

Genes assigned to this bin (3):
- CALSI_Maker00014522
- CALSI_Maker00016570
- CALSI_Maker00048910

MapMan bin: RNA biosynthesis > RNA polymerase II-dependent transcription > transcription co-activation > TFIId complex > component TAF8
Identifier: 15.3.4.2.6
Parent bin: RNA biosynthesis > RNA polymerase II-dependent transcription > transcription co-activation > TFIId complex
